Biotin biosynthesis in Flavobacterium faecale

Class: Cofactor biosynthesis. Proteins placed by automatic annotation (unreviewed entries).

Sub-pathway: 7,8-diaminononanoate from 8-amino-7-oxononanoate (SAM route)
Step 1 of 1: adenosylmethionine--8-amino-7-oxononanoate transaminase (EC 2.6.1.62). Genes: bioA (FFWV33_03315, A0A2S1LA44)
  (8S)-8-amino-7-oxononanoate + S-adenosyl-L-methionine = S-adenosyl-4-methylsulfanyl-2-oxobutanoate + (7R,8S)-7,8-diammoniononanoate [RHEA:16861]

Sub-pathway: biotin from 7,8-diaminononanoate
Step 1 of 2: dethiobiotin synthase (EC 6.3.3.3). Genes: bioD (FFWV33_03310, A0A2S1LA72)
  (7R,8S)-7,8-diammoniononanoate + CO2 + ATP = (4R,5S)-dethiobiotin + ADP + phosphate + 3 H(+) [RHEA:15805]
Step 2 of 2: biotin synthase (EC 2.8.1.6). Genes: bioB (FFWV33_03355, A0A2S1LA48)
  (4R,5S)-dethiobiotin + (sulfur carrier)-SH + 2 reduced [2Fe-2S]-[ferredoxin] + 2 S-adenosyl-L-methionine = (sulfur carrier)-H + biotin + 2 5'-deoxyadenosine + 2 L-methionine + 2 oxidized [2Fe-2S]-[ferredoxin] [RHEA:22060]
